Phenylalanine metabolism in Haemophilus parainfluenzae 215035 2 ISO5
Subsystem of AGORA2 Haemophilus parainfluenzae 215035 2 ISO5, a genome-scale metabolic model of Haemophilus parainfluenzae 215035 2 ISO5, version 2.01. It holds 10 reactions and 10 genes.
Reactions are grouped by the subsystem they have in other AGORA2 strains.

1. 3-deoxy-D-arabino-heptulosonate 7-phosphate synthetase (DDPA), EC 4.1.2.15
   D-Erythrose 4-phosphate + Water + Phosphoenolpyruvate → 2-Dehydro-3-deoxy-D-arabino-heptonate 7-phosphate + hydrogenphosphate  (cytoplasm)
   Genes: unknown gene and Haemophilus_parainfluenzae_215035_2_ISO5__.RAST.CDS.615 and unknown gene

2. 3-dehydroquinate synthase (DHQS), EC 4.2.3.4
   2-Dehydro-3-deoxy-D-arabino-heptonate 7-phosphate → 3-Dehydroquinate + hydrogenphosphate  (cytoplasm)
   Genes: Haemophilus_parainfluenzae_215035_2_ISO5__.RAST.CDS.1727

3. 3-dehydroquinate dehydratase, irreversible (DHQTi), EC 4.2.1.10
   3-Dehydroquinate → 3-Dehydroshikimate + Water  (cytoplasm)
   Genes: Haemophilus_parainfluenzae_215035_2_ISO5__.RAST.CDS.732

4. shikimate dehydrogenase (SHK3Dr), EC 1.1.1.25
   3-Dehydroshikimate + proton + Nicotinamide adenine dinucleotide phosphate - reduced ⇌ Nicotinamide adenine dinucleotide phosphate + Shikimate  (cytoplasm)
   Genes: Haemophilus_parainfluenzae_215035_2_ISO5__.RAST.CDS.1523 or Haemophilus_parainfluenzae_215035_2_ISO5__.RAST.CDS.1380

5. shikimate kinase (SHKK), EC 2.7.1.71
   ATP + Shikimate → ADP + proton + Shikimate 5-phosphate  (cytoplasm)
   Genes: Haemophilus_parainfluenzae_215035_2_ISO5__.RAST.CDS.1726

6. 3-phosphoshikimate 1-carboxyvinyltransferase (PSCVT), EC 2.5.1.19
   Phosphoenolpyruvate + Shikimate 5-phosphate ⇌ 5-O-(1-Carboxyvinyl)-3-phosphoshikimate + hydrogenphosphate  (cytoplasm)
   Genes: Haemophilus_parainfluenzae_215035_2_ISO5__.RAST.CDS.603

7. chorismate synthase (CHORS), EC 4.2.3.5
   5-O-(1-Carboxyvinyl)-3-phosphoshikimate → chorismate + hydrogenphosphate  (cytoplasm)
   Genes: Haemophilus_parainfluenzae_215035_2_ISO5__.RAST.CDS.495

8. L-arogenate:2-oxoglutarate aminotransferase (LARGNAT), EC 2.6.1.57
   L-Arogenate + Oxaloacetate ⇌ L-aspartate + Prephenate  (cytoplasm)
   Genes: Haemophilus_parainfluenzae_215035_2_ISO5__.RAST.CDS.44

9. prephenate dehydratase (PPNDH), EC 4.2.1.51
   proton + Prephenate → Carbon dioxide + Water + keto-phenylpyruvate  (cytoplasm)
   Genes: Haemophilus_parainfluenzae_215035_2_ISO5__.RAST.CDS.133

10. Phenylalanine Transaminase (PHETA1), EC 2.6.1.1, 2.6.1.42, 2.6.1.5, 2.6.1.57, 2.6.1.58, 2.6.1.9
   2-Oxoglutarate + L-phenylalanine ⇌ L-glutamate + keto-phenylpyruvate  (cytoplasm)
   Genes: Haemophilus_parainfluenzae_215035_2_ISO5__.RAST.CDS.44 and unknown gene